Organism: Fervidicella metallireducens AeB. Proteins placed by automatic annotation (unreviewed entries).

Sub-pathway: UMP from uracil
Step 1 of 1: uracil phosphoribosyltransferase (EC 2.4.2.9). Genes: upp (Q428_00585, A0A017S0W0)
  UMP + diphosphate = 5-phospho-alpha-D-ribose 1-diphosphate + uracil [RHEA:13017]

Sub-pathway: UMP from uridine
Step 1 of 1: uridine/cytidine kinase (EC 2.7.1.48). Genes: udk (Q428_01300, A0A017RY29)
  uridine + ATP = UMP + ADP + H(+) [RHEA:16825]
  cytidine + ATP = CMP + ADP + H(+) [RHEA:24674]

Pathway: UMP biosynthesis via salvage pathway (pyrimidine metabolism) in Fervidicella metallireducens AeB.
